MapMan bin: Cell cycle organisation > mitosis and meiosis > metaphase to anaphase transition > Anaphase-Promoting Complex/Cyclosome (APC/C)-dependent ubiquitination > activator protein (FZR)
Species: Digitaria exilis
Database: MapMan bin assignment (PLAZA 5.0)
Identifier: 13.3.3.1.3
Parent bin: Cell cycle organisation > mitosis and meiosis > metaphase to anaphase transition > Anaphase-Promoting Complex/Cyclosome (APC/C)-dependent ubiquitination

Genes assigned to this bin (2):
- Dexi9A01G0048680
- Dexi9B01G0048100
